DTTP biosynthesis in Halovulum dunhuangense

Class: Pyrimidine metabolism. Proteins placed by automatic annotation (unreviewed entries).

Member: thymidylate synthase (FAD) (EC 2.1.1.148). Genes: thyX (HMH01_16055, A0A849L7B1)
  dUMP + (6R)-5,10-methylene-5,6,7,8-tetrahydrofolate + NADPH + H(+) = dTMP + (6S)-5,6,7,8-tetrahydrofolate + NADP(+) [RHEA:29043]
